Phospholipid biosynthesis in Devriesea agamarum IMP2

Genome GCF_900070355.1 (Actinomycetota); 4 of 8 orthologous groups present.

- PlsC, 1-acyl-sn-glycerol-3-phosphate acyltransferase (COG0204; EC 2.3.1.51): BN1724_RS01175 (WP_067635243.1, 250 aa), BN1724_RS03300 (WP_058234226.1, 256 aa), BN1724_RS05205 (WP_231928160.1, 254 aa), BN1724_RS06320 (WP_084252823.1, 256 aa)
  a 1-acyl-sn-glycero-3-phosphate + an acyl-CoA = a 1,2-diacyl-sn-glycero-3-phosphate + CoA
- CdsA, CDP-diglyceride synthetase (COG0575; EC 2.7.7.41): BN1724_RS11810 (WP_058235526.1, 284 aa)
  a 1,2-diacyl-sn-glycero-3-phosphate + CTP + H(+) = a CDP-1,2-diacyl-sn-glycerol + diphosphate
- Cls, Phosphatidylserine/phosphatidylglycerophosphate/cardiolipin synthase (COG1502; EC 2.7.8.8): BN1724_RS07575 (WP_231928283.1, 482 aa)
  a CDP-1,2-diacyl-sn-glycerol + L-serine = a 1,2-diacyl-sn-glycero-3-phospho-L-serine + CMP + H(+)
- PgsA, Phosphatidylglycerophosphate synthase (COG0558; EC 2.7.8.5): BN1724_RS00990 (WP_058233872.1, 215 aa), BN1724_RS11985 (WP_058235551.1, 198 aa)
  a CDP-1,2-diacyl-sn-glycerol + sn-glycerol 3-phosphate = a 1,2-diacyl-sn-glycero-3-phospho-(1'-sn-glycero-3'-phosphate) + CMP + H(+)
Not found in this genome: PlsB (COG2937), Psd (COG0688), PgpA (COG1267), PgpB (COG0671)
